Pyrimidine metabolism - Limosilactobacillus vaginalis
KEGG pathway lva00240
Organism: Limosilactobacillus vaginalis (Prokaryotes > Bacteria > Bacilli > Limosilactobacillus)
Derived from the reference map by orthology, which does not show that the pathway is active here.
Class: Metabolism > Nucleotide metabolism

## Pyrimidine deoxyribonucleotide biosynthesis, UDP => dTTP (module M00938, complete in this genome)
1. UDP => dUDP. dUDP + Thioredoxin disulfide + H2O <=> Thioredoxin + UDP (R02018, EC 1.17.4.1). Catalysed by ribonucleoside-diphosphate reductase alpha chain: nrdE (LV515_01650); ribonucleoside-diphosphate reductase beta chain: nrdF (LV515_01645).
2. dUDP <=> dUTP. ATP + dUDP <=> ADP + dUTP (R02331, EC 2.7.4.6). Catalysed by nucleoside-diphosphate kinase: LV515_00970.
3. dUTP => dUMP. dUTP + H2O <=> dUMP + Diphosphate (R02100, EC 3.6.1.23). Catalysed by dUTP diphosphatase: LV515_01495.
4. dUMP => dTMP. dUMP + 5,10-Methylenetetrahydrofolate <=> Dihydrofolate + dTMP (R02101, EC 2.1.1.45). Catalysed by thymidylate synthase: LV515_03990.
5. dTMP => dTDP. ATP + dTMP <=> ADP + dTDP (R02094, EC 2.7.4.9). Catalysed by dTMP kinase: LV515_01690.
6. dTDP <=> dTTP. ATP + dTDP <=> ADP + dTTP (R02093, EC 2.7.4.6). Catalysed by nucleoside-diphosphate kinase: LV515_00970.

## Pyrimidine ribonucleotide biosynthesis, UMP => UDP/UTP,CDP/CTP (module M00052, complete in this genome)
1. UMP <=> UDP. ATP + UMP <=> ADP + UDP (R00158, EC 2.7.4.22). Catalysed by uridylate kinase: LV515_03490.
2. UDP <=> UTP. ATP + UDP <=> ADP + UTP (R00156, EC 2.7.4.6). Catalysed by nucleoside-diphosphate kinase: LV515_00970.
3. UTP => CTP. ATP + UTP + Ammonia <=> ADP + Orthophosphate + CTP (R00571, EC 6.3.4.2). Catalysed by CTP synthase: LV515_01115. Alternatively: ATP + UTP + L-Glutamine + H2O <=> ADP + Orthophosphate + CTP + L-Glutamate (R00573, EC 6.3.4.2). Catalysed by CTP synthase: LV515_01115.
4. CTP <=> CDP. ATP + CDP <=> ADP + CTP (R00570, EC 2.7.4.6). Catalysed by nucleoside-diphosphate kinase: LV515_00970.

## Deoxyribonucleotide biosynthesis, ADP/GDP/CDP/UDP => dATP/dGTP/dCTP/dUTP (module M00053, complete in this genome)
1. ADP => dADP. dADP + Thioredoxin disulfide + H2O <=> Thioredoxin + ADP (R02017, EC 1.17.4.1). Catalysed by ribonucleoside-diphosphate reductase alpha chain: nrdE; ribonucleoside-diphosphate reductase beta chain: nrdF.
2. dADP => dATP. ATP + dADP <=> ADP + dATP (R01137, EC 2.7.4.6). Catalysed by nucleoside-diphosphate kinase: LV515_00970.
3. New starting compound: GDP => dGDP. dGDP + Thioredoxin disulfide + H2O <=> GDP + Thioredoxin (R02019, EC 1.17.4.1). Catalysed by ribonucleoside-diphosphate reductase alpha chain: nrdE; ribonucleoside-diphosphate reductase beta chain: nrdF.
4. dGDP => dGTP. ATP + dGDP <=> ADP + dGTP (R01857, EC 2.7.4.6). Catalysed by nucleoside-diphosphate kinase: LV515_00970.
5. New starting compound: CDP => dCDP. dCDP + Thioredoxin disulfide + H2O <=> Thioredoxin + CDP (R02024, EC 1.17.4.1). Catalysed by ribonucleoside-diphosphate reductase alpha chain: nrdE; ribonucleoside-diphosphate reductase beta chain: nrdF.
6. dCDP <=> dCTP. ATP + dCDP <=> ADP + dCTP (R02326, EC 2.7.4.6). Catalysed by nucleoside-diphosphate kinase: LV515_00970.
7. New starting compound: UDP => dUDP. Reaction R02018 (nrdE, nrdF), as in step 1 of module M00938.
8. dUDP <=> dUTP. Reaction R02331 (LV515_00970), as in step 2 of module M00938.

## De novo pyrimidine biosynthesis, glutamine (+ PRPP) => UMP (module M00051, partly present)
1. L-Glutamine => Carbamoyl phosphate. 2 ATP + L-Glutamine + HCO3- + H2O <=> 2 ADP + Orthophosphate + L-Glutamate + Carbamoyl phosphate (R00575, EC 6.3.5.5). Catalysed by carbamoyl-phosphate synthase large subunit: LV515_04615; carbamoyl-phosphate synthase small subunit: LV515_04620.
2. Carbamoyl phosphate => N-Carbamoyl-L-aspartate. Carbamoyl phosphate + L-Aspartate <=> Orthophosphate + N-Carbamoyl-L-aspartate (R01397, EC 2.1.3.2). Catalysed by aspartate carbamoyltransferase catalytic subunit: LV515_05170.
3. N-Carbamoyl-L-aspartate <=> (S)-Dihydroorotate. (S)-Dihydroorotate + H2O <=> N-Carbamoyl-L-aspartate (R01993, EC 3.5.2.3). Catalysed by dihydroorotase: LV515_05165.
4. (S)-Dihydroorotate <=> Orotate. (S)-Dihydroorotate + Fumarate <=> Orotate + Succinate (R01867, EC 1.3.98.1). Catalysed by dihydroorotate dehydrogenase (fumarate): LV515_05160.
5. Orotate + 5-Phospho-alpha-D-ribose 1-diphosphate <=> Orotidine 5'-phosphate. Orotidine 5'-phosphate + Diphosphate <=> Orotate + 5-Phospho-alpha-D-ribose 1-diphosphate (R01870, EC 2.4.2.10). Catalysed by orotate phosphoribosyltransferase: LV515_00545.
6. Orotidine 5'-phosphate => UMP. Orotidine 5'-phosphate <=> UMP + CO2 (R00965, EC 4.1.1.23). Catalysed by orotidine-5'-phosphate decarboxylase: pyrF (LV515_00345).

## Further reactions
Uracil => UMP. UMP + Diphosphate <=> Uracil + 5-Phospho-alpha-D-ribose 1-diphosphate (R00966, EC 2.4.2.9). Catalysed by uracil phosphoribosyltransferase: LV515_02240; pyrimidine operon attenuation protein / uracil phosphoribosyltransferase: pyrR (LV515_00340).
dUMP => dUDP. ATP + dUMP <=> ADP + dUDP (R02098, EC 2.7.4.9). Catalysed by dTMP kinase: LV515_01690.
Deoxyuridine => dUMP. ATP + Deoxyuridine <=> ADP + dUMP (R02099, EC 2.7.1.21). Catalysed by thymidine kinase: LV515_02220.
Thymidine => dTMP. ATP + Thymidine <=> ADP + dTMP (R01567, EC 2.7.1.21). Catalysed by thymidine kinase: LV515_02220.
UTP => dUTP. UTP + Formate <=> dUTP + CO2 + H2O (R11635, EC 1.1.98.6). Catalysed by ribonucleoside-triphosphate reductase (formate): nrdD (LV515_06630).
Cytosine => Uracil. Cytosine + H2O <=> Uracil + Ammonia (R00974, EC 3.5.4.1). Catalysed by cytosine/creatinine deaminase: codA (LV515_01220).
CMP <=> CDP. ATP + CMP <=> ADP + CDP (R00512, EC 2.7.4.25). Catalysed by CMP/dCMP kinase: LV515_03940.
dCMP => dUMP. dCMP + H2O <=> dUMP + Ammonia (R01663, EC 3.5.4.12). Catalysed by dCMP deaminase: LV515_03220.
dCMP <=> dCDP. ATP + dCMP <=> ADP + dCDP (R01665, EC 2.7.4.25). Catalysed by CMP/dCMP kinase: LV515_03940.
2'-Deoxy-5-hydroxymethylcytidine-5'-diphosphate => 2'-Deoxy-5-hydroxymethylcytidine-5'-triphosphate. 2'-Deoxy-5-hydroxymethylcytidine-5'-diphosphate + ATP <=> 2'-Deoxy-5-hydroxymethylcytidine-5'-triphosphate + ADP (R00139, EC 2.7.4.6). Catalysed by nucleoside-diphosphate kinase: LV515_00970.
CTP => dCTP. CTP + Formate <=> dCTP + CO2 + H2O (R11636, EC 1.1.98.6). Catalysed by ribonucleoside-triphosphate reductase (formate): nrdD.
P1,P4-Bis(5'-uridyl) tetraphosphate => UTP. P1,P4-Bis(5'-uridyl) tetraphosphate + H2O <=> UTP + UMP (R00969, EC 3.6.1.17). Catalysed by bis(5'-nucleosidyl)-tetraphosphatase: LV515_08205.
5-Methylcytosine => Thymine. 5-Methylcytosine + H2O <=> Thymine + Ammonia (R01411, EC 3.5.4.1). Catalysed by cytosine/creatinine deaminase: codA.

## Modules complete in this genome
Pyrimidine ribonucleotide biosynthesis, UMP => UDP/UTP,CDP/CTP (M00052)
Deoxyribonucleotide biosynthesis, ADP/GDP/CDP/UDP => dATP/dGTP/dCTP/dUTP (M00053)
Pyrimidine deoxyribonucleotide biosynthesis, UDP => dTTP (M00938)
